pyrimidine ribonucleotides interconversion

Organism: Oryza punctata
Source: OpunctataCyc enzyme list, placed on PMN pathways by enzyme name (computationally predicted pathway/genome database)

Identifier: PWY-5687
Synonyms: pyrimidine biosynthesis
Pathway class: Pyrimidine Nucleotide Biosynthesis
Linked pathways: UMP -> UMP biosynthesis I

Summary (from the reference record of this pathway):
General Background Pyrimidine and purine nucleotides represent fundamental compounds central to both primary metabolism and many aspects of secondary plant metabolism. Involved in many cellular processes, pyrimidines are considered of vital importance for growth, development and reproduction [PMID 16669783, 9576794]. The de novo biosynthesis of pyrimidine ribonucleotides gives rise to uridine-5'-phosphate (UMP) from which all other pyrimidines within the cell are derived. Further phosphotransfer and nucleotide modification reactions (illustrated in this pathway) convert the monophosphate to diphosphate and triphosphate nucleotides. UDP is of special importance as it serves as a glycosyl carrier in a plethora of reactions involved in many primary and secondary metabolism pathways. About This Pathway The pyrimidine nucleotide metabolism enclosing phosphotransfer and nucleotide modification routes appears to connect to a network of interacting metabolic pathways involved in growth and development which is not well understood [PMID 15561724]. The first enzyme of the pathway, uridylate kinase, catalyzes the phosphorylation of UMP to form UDP. The enzyme from plants catalyzes both the formation of UDP and CDP from their corresponding monophosphates, and was thus named UMP/CMP kinase [PMID 15604701]. The conserved glycine-rich sequence GGPG(S/A)GK, a hallmark for all eukaryotic monophosphokinases [PMID 17143579], has been found of significant importance for ATP binding and enzyme catalysis [PMID 1303803]. The next enzyme in the pathway, nucleoside diphosphate kinase (NDK), catalyzes a reaction in which the terminal phosphate of a nucleoside-triphosphate is transferred to a nucleoside-diphosphate - in this case, the transfer of a phosphate from ATP to UDP, forming UTP. The enzyme has a broad substrate specificity, and is involved in the biosynthesis of several nucleoside-triphosphates, including formation of CTP from CDP. In Arabidopsis thaliana the enzyme is encoded by a small gene family and has been demonstrated to mediate polar auxin transport in plants [PMID 15927941] and interact with other proteins conferring stress tolerance [PMID 12506203]. Interconversion between thymidine and cytidine nucleosides is made possible by the glutamine (or ammonia)-dependnet enzyme CTP synthetase.

Steps:
1. 2 H2O + UTP => 2 H+ + 2 phosphate + UMP (EC 3.6.1.5; RXN-12199)
   no enzyme is linked to this step in the database
   follows step 5
2. UDP + H2O => phosphate + UMP + H+ (EC 3.6.1.6; RXN-12197)
   no enzyme is linked to this step in the database
   follows step 3
3. ATP + UMP => ADP + UDP (EC 2.7.4.22, 2.7.4.14; RXN-12002)
   enzyme: UMP kinase, encoded by OPUNC01G43960, OPUNC04G00320, OPUNC04G09570, OPUNC06G00530, OPUNC06G06250, OPUNC07G21390, OPUNC07G21680
   follows step 1
4. H2O + UTP => H+ + phosphate + UDP (EC 3.6.1.15; RXN-12196)
   no enzyme is linked to this step in the database
   follows step 5
5. ATP + UDP => ADP + UTP (EC 2.7.4.6; UDPKIN-RXN)
   no enzyme is linked to this step in the database
   follows step 3
6. ATP + UTP + L-glutamine + H2O => 2 H+ + ADP + phosphate + CTP + L-glutamate (EC 6.3.4.2; CTPSYN-RXN)
   enzyme: CTP synthetase, encoded by OPUNC12G13990, OPUNC05G23880, OPUNC05G24120, OPUNC01G23000, OPUNC01G24910
7. H2O + CTP => H+ + phosphate + CDP (EC 3.6.1.15; RXN-12195)
   no enzyme is linked to this step in the database
8. ADP + CTP => ATP + CDP (EC 2.7.4.6; CDPKIN-RXN)
   no enzyme is linked to this step in the database
   follows step 6
9. CDP + H2O => phosphate + CMP + H+ (EC 3.6.1.6; RXN-12198)
   no enzyme is linked to this step in the database
   follows step 7, 11
10. 2 H2O + CTP => 2 H+ + 2 phosphate + CMP (EC 3.6.1.5; RXN-12200)
   no enzyme is linked to this step in the database
   follows step 6
11. ATP + CMP <=> ADP + CDP (EC 2.7.4.14, 2.7.4.25; RXN-11832)
   enzyme: CMP kinase, encoded by OPUNC04G00320, OPUNC06G00530, OPUNC06G06250, OPUNC07G21390, OPUNC07G21680
   follows step 9

Genes (12): OPUNC01G43960, OPUNC04G00320, OPUNC04G09570, OPUNC06G00530, OPUNC06G06250, OPUNC07G21390, OPUNC07G21680, OPUNC12G13990, OPUNC05G23880, OPUNC05G24120, OPUNC01G23000, OPUNC01G24910
